Organism: Dickeya poaceiphila. Proteins placed by automatic annotation (unreviewed entries).

Sub-pathway: S-methyl-5-thio-alpha-D-ribose 1-phosphate from S-methyl-5'-thioadenosine (hydrolase route)
Step 1 of 2: adenosylhomocysteine nucleosidase (EC 3.2.2.9); methylthioadenosine nucleosidase (EC 3.2.2.16). Genes: mtnN (Dpoa569_0000874, A0A5B8I353)
  S-methyl-5'-thioadenosine + H2O = 5-(methylsulfanyl)-D-ribose + adenine [RHEA:13617]
  S-adenosyl-L-homocysteine + H2O = S-(5-deoxy-D-ribos-5-yl)-L-homocysteine + adenine [RHEA:17805]
  5'-deoxyadenosine + H2O = 5-deoxy-D-ribose + adenine [RHEA:29859]
Step 2 of 2: S-methyl-5-thioribose kinase (EC 2.7.1.100). Genes: mtnK (Dpoa569_0003022, A0A5B8HPL8)
  5-(methylsulfanyl)-D-ribose + ATP = 5-(methylsulfanyl)-alpha-D-ribose 1-phosphate + ADP + H(+) [RHEA:22312]

Sub-pathway: S-methyl-5-thio-alpha-D-ribose 1-phosphate from S-methyl-5'-thioadenosine (phosphorylase route)
Step 1 of 1: S-methyl-5'-thioadenosine phosphorylase (EC 2.4.2.28). Genes: mtnP (Dpoa569_0002976, A0A5B8HRH5)
  S-methyl-5'-thioadenosine + phosphate = 5-(methylsulfanyl)-alpha-D-ribose 1-phosphate + adenine [RHEA:11852]

Sub-pathway: L-methionine from S-methyl-5-thio-alpha-D-ribose 1-phosphate
Step 1 of 6: S-methyl-5-thioribose-1-phosphate isomerase (EC 5.3.1.23). Genes: mtnA (Dpoa569_0003024, A0A5B8HRN3)
  5-(methylsulfanyl)-alpha-D-ribose 1-phosphate = 5-(methylsulfanyl)-D-ribulose 1-phosphate [RHEA:19989]
  5-deoxy-alpha-D-ribose 1-phosphate = 5-deoxy-D-ribulose 1-phosphate [RHEA:61296]
Step 2 of 6: methylthioribulose 1-phosphate dehydratase (EC 4.2.1.109). Genes: mtnB (Dpoa569_0003027, A0A5B8HR15)
  5-(methylsulfanyl)-D-ribulose 1-phosphate = 5-methylsulfanyl-2,3-dioxopentyl phosphate + H2O [RHEA:15549]
Step 3 of 6: acireductone synthase (EC 3.1.3.77). Genes: mtnC (Dpoa569_0003026, A0A5B8IBU6)
  5-methylsulfanyl-2,3-dioxopentyl phosphate + H2O = 1,2-dihydroxy-5-(methylsulfanyl)pent-1-en-3-one + phosphate [RHEA:21700]
Step 5 of 6: acireductone dioxygenase (Fe(2+)-requiring) (EC 1.13.11.54); acireductone dioxygenase (Ni(2+)-requiring) (EC 1.13.11.53). Genes: mtnD (Dpoa569_0003025, A0A5B8IEX7)
  1,2-dihydroxy-5-(methylsulfanyl)pent-1-en-3-one + O2 = 4-methylsulfanyl-2-oxobutanoate + formate + 2 H(+) [RHEA:24504]
  1,2-dihydroxy-5-(methylsulfanyl)pent-1-en-3-one + O2 = 3-(methylsulfanyl)propanoate + CO + formate + 2 H(+) [RHEA:14161]

Pathway: L-methionine biosynthesis via salvage pathway (amino-acid biosynthesis) in Dickeya poaceiphila.
